Malonyl-CoA biosynthesis in Athelia psychrophila

Class: Lipid metabolism. Proteins placed by automatic annotation (unreviewed entries).

Sub-pathway: malonyl-CoA from acetyl-CoA
Step 1 of 1: biotin carboxylase (EC 6.3.4.14); acetyl-CoA carboxylase (EC 6.4.1.2). Genes: FIBSPDRAFT_1047401 (A0A166FAN4)
  N(6)-biotinyl-L-lysyl-[protein] + hydrogencarbonate + ATP = N(6)-carboxybiotinyl-L-lysyl-[protein] + ADP + phosphate + H(+) [RHEA:13501]
  hydrogencarbonate + acetyl-CoA + ATP = malonyl-CoA + ADP + phosphate + H(+) [RHEA:11308]
